Pathway: Valine, leucine and isoleucine degradation - Endozoicomonas sp. SCSIO W0465
KEGG pathway enw00280
Organism: Endozoicomonas sp. SCSIO W0465 (Prokaryotes > Bacteria > other Gammaproteobacteria > Endozoicomonas)
Derived from the reference map by orthology, which does not show that the pathway is active here.
Class: Metabolism > Amino acid metabolism

Leucine degradation, leucine => acetoacetate + acetyl-CoA (module M00036, complete in this genome):
1) L-Leucine <=> 4-Methyl-2-oxopentanoate. L-Leucine + 2-Oxoglutarate <=> 4-Methyl-2-oxopentanoate + L-Glutamate (R01090, EC 2.6.1.42). Catalysed by branched-chain amino acid aminotransferase: MJO57_31690.
2) 4-Methyl-2-oxopentanoate + Enzyme N6-(lipoyl)lysine => [Dihydrolipoyllysine-residue (2-methylpropanoyl)transferase] S-(3-methylbutanoyl)dihydrolipoyllysine. 4-Methyl-2-oxopentanoate + Thiamin diphosphate <=> 3-Methyl-1-hydroxybutyl-ThPP + CO2 (R07601, EC 1.2.4.4). Catalysed by 2-oxoisovalerate dehydrogenase E1 component subunit alpha: pdhA (MJO57_28345), MJO57_28520; 2-oxoisovalerate dehydrogenase E1 component subunit beta: MJO57_28340, MJO57_28525. Then: 3-Methyl-1-hydroxybutyl-ThPP + Enzyme N6-(lipoyl)lysine <=> [Dihydrolipoyllysine-residue (2-methylpropanoyl)transferase] S-(3-methylbutanoyl)dihydrolipoyllysine + Thiamin diphosphate (R07602, EC 1.2.4.4). Catalysed by 2-oxoisovalerate dehydrogenase E1 component subunit alpha: pdhA, MJO57_28520; 2-oxoisovalerate dehydrogenase E1 component subunit beta: MJO57_28340, MJO57_28525.
3) [Dihydrolipoyllysine-residue (2-methylpropanoyl)transferase] S-(3-methylbutanoyl)dihydrolipoyllysine => 3-Methylbutanoyl-CoA + Enzyme N6-(dihydrolipoyl)lysine. 3-Methylbutanoyl-CoA + Enzyme N6-(dihydrolipoyl)lysine <=> CoA + [Dihydrolipoyllysine-residue (2-methylpropanoyl)transferase] S-(3-methylbutanoyl)dihydrolipoyllysine (R04097, EC 2.3.1.168). Catalysed by 2-oxoisovalerate dehydrogenase E2 component (dihydrolipoyl transacylase): MJO57_28335.
4) Enzyme N6-(dihydrolipoyl)lysine => Enzyme N6-(lipoyl)lysine. Enzyme N6-(dihydrolipoyl)lysine + NAD+ <=> Enzyme N6-(lipoyl)lysine + NADH + H+ (R07618, EC 1.8.1.4). Catalysed by dihydrolipoyl dehydrogenase: lpdA (MJO57_20020).
5) From the product of step 3: 3-Methylbutanoyl-CoA => 3-Methylcrotonyl-CoA. 3-Methylbutanoyl-CoA + FAD <=> 3-Methylcrotonyl-CoA + FADH2 (R04095, EC 1.3.8.4). Catalysed by isovaleryl-CoA dehydrogenase: MJO57_21135.
6) 3-Methylcrotonyl-CoA => 3-Methylglutaconyl-CoA. ATP + 3-Methylcrotonyl-CoA + HCO3- <=> ADP + Orthophosphate + 3-Methylglutaconyl-CoA (R04138, EC 6.4.1.4). Catalysed by 3-methylcrotonyl-CoA carboxylase alpha subunit: MJO57_21115; 3-methylcrotonyl-CoA carboxylase beta subunit: MJO57_21130.
7) 3-Methylglutaconyl-CoA <=> (S)-3-Hydroxy-3-methylglutaryl-CoA. (S)-3-Hydroxy-3-methylglutaryl-CoA <=> 3-Methylglutaconyl-CoA + H2O (R02085, EC 4.2.1.18). Catalysed by methylglutaconyl-CoA hydratase: MJO57_21125.
8) (S)-3-Hydroxy-3-methylglutaryl-CoA => Acetoacetate. (S)-3-Hydroxy-3-methylglutaryl-CoA <=> Acetyl-CoA + Acetoacetate (R01360, EC 4.1.3.4). Catalysed by hydroxymethylglutaryl-CoA lyase: MJO57_21110.

Further reactions:
- L-Leucine <=> 4-Methyl-2-oxopentanoate. L-Leucine + H2O + NAD+ <=> 4-Methyl-2-oxopentanoate + Ammonia + NADH + H+ (R01088, EC 1.4.1.9). Catalysed by leucine dehydrogenase: MJO57_28350.
- 3-Methyl-2-oxobutanoic acid + Thiamin diphosphate => 2-Methyl-1-hydroxypropyl-ThPP. 3-Methyl-2-oxobutanoic acid + Thiamin diphosphate <=> 2-Methyl-1-hydroxypropyl-ThPP + CO2 (R07599, EC 1.2.4.4). Catalysed by 2-oxoisovalerate dehydrogenase E1 component subunit alpha: pdhA, MJO57_28520; 2-oxoisovalerate dehydrogenase E1 component subunit beta: MJO57_28340, MJO57_28525.
- 2-Methyl-1-hydroxypropyl-ThPP + Enzyme N6-(lipoyl)lysine <=> [Dihydrolipoyllysine-residue (2-methylpropanoyl)transferase] S-(2-methylpropanoyl)dihydrolipoyllysine + Thiamin diphosphate (R07600, EC 1.2.4.4). Catalysed by 2-oxoisovalerate dehydrogenase E1 component subunit alpha: pdhA, MJO57_28520; 2-oxoisovalerate dehydrogenase E1 component subunit beta: MJO57_28340, MJO57_28525.
- (S)-3-Methyl-2-oxopentanoic acid + Thiamin diphosphate => 2-Methyl-1-hydroxybutyl-ThPP. (S)-3-Methyl-2-oxopentanoic acid + Thiamin diphosphate <=> 2-Methyl-1-hydroxybutyl-ThPP + CO2 (R07603, EC 1.2.4.4). Catalysed by 2-oxoisovalerate dehydrogenase E1 component subunit alpha: pdhA, MJO57_28520; 2-oxoisovalerate dehydrogenase E1 component subunit beta: MJO57_28340, MJO57_28525.
- Enzyme N6-(lipoyl)lysine + 2-Methyl-1-hydroxybutyl-ThPP => [Dihydrolipoyllysine-residue (2-methylpropanoyl)transferase] S-(2-methylbutanoyl)dihydrolipoyllysine + Thiamin diphosphate. 2-Methyl-1-hydroxybutyl-ThPP + Enzyme N6-(lipoyl)lysine <=> [Dihydrolipoyllysine-residue (2-methylpropanoyl)transferase] S-(2-methylbutanoyl)dihydrolipoyllysine + Thiamin diphosphate (R07604, EC 1.2.4.4). Catalysed by 2-oxoisovalerate dehydrogenase E1 component subunit alpha: pdhA, MJO57_28520; 2-oxoisovalerate dehydrogenase E1 component subunit beta: MJO57_28340, MJO57_28525.
- [Dihydrolipoyllysine-residue (2-methylpropanoyl)transferase] S-(2-methylbutanoyl)dihydrolipoyllysine => (S)-2-Methylbutanoyl-CoA + Enzyme N6-(dihydrolipoyl)lysine. (S)-2-Methylbutanoyl-CoA + Enzyme N6-(dihydrolipoyl)lysine <=> CoA + [Dihydrolipoyllysine-residue (2-methylpropanoyl)transferase] S-(2-methylbutanoyl)dihydrolipoyllysine (R03174, EC 2.3.1.168). Catalysed by 2-oxoisovalerate dehydrogenase E2 component (dihydrolipoyl transacylase): MJO57_28335.
- 2-Methylbut-2-enoyl-CoA => (2S,3S)-3-Hydroxy-2-methylbutanoyl-CoA. (2S,3S)-3-Hydroxy-2-methylbutanoyl-CoA <=> 2-Methylbut-2-enoyl-CoA + H2O (R04204, EC 4.2.1.17). Catalysed by 3-hydroxyacyl-CoA dehydrogenase / enoyl-CoA hydratase / 3-hydroxybutyryl-CoA epimerase / enoyl-CoA isomerase: fadB (MJO57_14695).
- (2S,3S)-3-Hydroxy-2-methylbutanoyl-CoA <=> 2-Methylacetoacetyl-CoA. (2S,3S)-3-Hydroxy-2-methylbutanoyl-CoA + NAD+ <=> 2-Methylacetoacetyl-CoA + NADH + H+ (R04203, EC 1.1.1.35). Catalysed by 3-hydroxyacyl-CoA dehydrogenase / enoyl-CoA hydratase / 3-hydroxybutyryl-CoA epimerase / enoyl-CoA isomerase: fadB.
- 2-Methylacetoacetyl-CoA => Propanoyl-CoA + Acetyl-CoA. Propanoyl-CoA + Acetyl-CoA <=> CoA + 2-Methylacetoacetyl-CoA (R00927, EC 2.3.1.16). Catalysed by acetyl-CoA acyltransferase: fadA (MJO57_14700), MJO57_21355.
- Acetyl-CoA <=> Acetoacetyl-CoA. 2 Acetyl-CoA <=> CoA + Acetoacetyl-CoA (R00238, EC 2.3.1.16, 2.3.1.9). Catalysed by acetyl-CoA C-acetyltransferase: MJO57_21355, MJO57_17470; acetyl-CoA acyltransferase: fadA, MJO57_21355.
- [Dihydrolipoyllysine-residue (2-methylpropanoyl)transferase] S-(2-methylpropanoyl)dihydrolipoyllysine => 2-Methylpropanoyl-CoA + Enzyme N6-(dihydrolipoyl)lysine. 2-Methylpropanoyl-CoA + Enzyme N6-(dihydrolipoyl)lysine <=> CoA + [Dihydrolipoyllysine-residue (2-methylpropanoyl)transferase] S-(2-methylpropanoyl)dihydrolipoyllysine (R02662, EC 2.3.1.168). Catalysed by 2-oxoisovalerate dehydrogenase E2 component (dihydrolipoyl transacylase): MJO57_28335.
- 2-Methylprop-2-enoyl-CoA => (S)-3-Hydroxyisobutyryl-CoA. 2-Methylprop-2-enoyl-CoA + H2O <=> (S)-3-Hydroxyisobutyryl-CoA (R04224, EC 4.2.1.17). Catalysed by 3-hydroxyacyl-CoA dehydrogenase / enoyl-CoA hydratase / 3-hydroxybutyryl-CoA epimerase / enoyl-CoA isomerase: fadB.
- (S)-3-Hydroxyisobutyrate <=> (S)-Methylmalonate semialdehyde. (S)-3-Hydroxyisobutyrate + NAD+ <=> (S)-Methylmalonate semialdehyde + NADH + H+ (R05066, EC 1.1.1.31). Catalysed by 3-hydroxyisobutyrate dehydrogenase: mmsB (MJO57_17455).
- 3-Methylcrotonyl-CoA <=> 3-Hydroxyisovaleryl-CoA. 3-Hydroxyisovaleryl-CoA <=> 3-Methylcrotonyl-CoA + H2O (R04137, EC 4.2.1.17). Catalysed by 3-hydroxyacyl-CoA dehydrogenase / enoyl-CoA hydratase / 3-hydroxybutyryl-CoA epimerase / enoyl-CoA isomerase: fadB.
- Acetoacetate => Acetoacetyl-CoA. ATP + Acetoacetate + CoA <=> AMP + Diphosphate + Acetoacetyl-CoA (R01357, EC 6.2.1.16). Catalysed by acetoacetyl-CoA synthetase: MJO57_21105.
- L-Valine <=> 3-Methyl-2-oxobutanoic acid. L-Valine + 2-Oxoglutarate <=> 3-Methyl-2-oxobutanoic acid + L-Glutamate (R01214, EC 2.6.1.42). Catalysed by branched-chain amino acid aminotransferase: MJO57_31690.
- L-Valine <=> 3-Methyl-2-oxobutanoic acid. L-Valine + H2O + NAD+ <=> 3-Methyl-2-oxobutanoic acid + Ammonia + NADH + H+ (R01434, EC 1.4.1.9). Catalysed by leucine dehydrogenase: MJO57_28350.
- 2-Methyl-3-oxopropanoate => Propanoyl-CoA. 2-Methyl-3-oxopropanoate + CoA + NAD+ <=> Propanoyl-CoA + CO2 + NADH + H+ (R00922, EC 1.2.1.27). Catalysed by malonate-semialdehyde dehydrogenase (acetylating) / methylmalonate-semialdehyde dehydrogenase: MJO57_21150.
- L-Isoleucine <=> (S)-3-Methyl-2-oxopentanoic acid. L-Isoleucine + 2-Oxoglutarate <=> (S)-3-Methyl-2-oxopentanoic acid + L-Glutamate (R02199, EC 2.6.1.42). Catalysed by branched-chain amino acid aminotransferase: MJO57_31690.

Modules complete in this genome:
- Leucine degradation, leucine => acetoacetate + acetyl-CoA (M00036)
